CRISPR-Cas system in Cellulomonas fimi ATCC 484

Genome GCF_000212695.1 (Actinomycetota); 6 of 46 orthologous groups present.

- Cas3, CRISPR-Cas type I system-associated endonuclease/helicase Cas3 (COG1203): CELF_RS02565 (WP_013769684.1, 948 aa)
- Cas1, CRISPR-Cas system-associated integrase Cas1 (COG1518): CELF_RS02595 (WP_013769690.1, 317 aa)
- Cas5, CRISPR/Cas system-associated protein Cas5, RAMP superfamily (COG1688): CELF_RS02585 (WP_013769688.1, 241 aa)
- Cas6e, CRISPR-Cas system endoribonuclease Cas6e, RAMP superfamily (COG5934): CELF_RS02580 (WP_013769687.1, 385 aa)
- Cas8e, CRISPR-Cas system type I-E effector complex large subunit Cas8e (COG5942): CELF_RS02570 (WP_197722521.1, 544 aa)
- Cse2gr11, CRISPR-Cas system type I-E effector complex small subunit Cse2 (COG5949): CELF_RS02575 (WP_013769686.1, 216 aa)
Not found in this genome: Csm5 (COG1332), Cmr4 (COG1336), Csm3 (COG1337), Cas2 (COG1343), Cas10 (COG1353), Cmr1 (COG1367), Csm2 (COG1421), Cas4 (COG1468), Csx1 (COG1517), Csm4 (COG1567), Cas6 (COG1583), Cmr6 (COG1604), Cmr3 (COG1769), Cas7 (COG1857), Cas3 (COG2254), Cmr5 (COG3337), Csa3 (COG3415), Cas9 (COG3513), Cas7 (COG3649), Csm6 (COG4006), Cas4 (COG4343), Cas6a (COG5551), Cas10d (COG5930), Cas12a (COG5931), Cas3f (COG5932), Cas5f (COG5933), Cas6f (COG5935), Cas7f (COG5936), Cas8a4 (COG5937), Cas8b1 (COG5938), Cas8b2 (COG5939), Cas8b3 (COG5940), Cas8c (COG5941), Cas8f (COG5943), Cas8g1 (COG5944), Csb1gr7 (COG5945), Csb5gr5 (COG5946), Csc1gr5 (COG5947), Csc2gr7 (COG5948), Csx10gr5 (COG5950)
